Path2Models BMID000000141115: Linoleic acid metabolism
Organism: Brugia malayi
1 reaction and 2 genes.
The model assigns no subsystems; reactions are grouped by the KEGG pathway of their KEGG reaction, so a group may be only a fragment of its pathway. Arrows are two-way because the pipeline did not curate directions.

- linoleate + 1-acylglycerophosphocholine ⇌ a 1,2-diacyl-sn-glycero-3-phosphocholine + H2O in the intracellular. Phosphatidylcholine 2-acylhydrolase (EC 3.1.1.4), encoded by Bm14723 or Bm6221.

Genes: Bm14723, Bm6221